Cyanoamino acid metabolism in Nitrosopumilus maritimus (strain SCM1)
Subsystem of Path2Models BMID000000141272, a genome-scale metabolic model of Nitrosopumilus maritimus (strain SCM1). It holds 5 reactions and 7 genes.
The model assigns no subsystems; reactions are grouped by the KEGG pathway of their KEGG reaction, so a group may be only a fragment of its pathway. Arrows are two-way because the pipeline did not curate directions.

reaction | equation | compartment | EC | gene rule | PMID
MNXR2619_i: 5,10-Methylenetetrahydrofolate:glycine hydroxymethyltransferase | (6R)-5,10-methylenetetrahydrofolate + H2O + glycine <-> L-serine + (6S)-5,6,7,8-tetrahydrofolate | intracellular | 2.1.2.1 | NMAR_RS09575 [Nmar_1793] or MetaCyc_GI3J_1841_MONOMER | -
MNXR41383_i: (5-Glutamyl)-peptide:amino-acid 5-glutamyltransferase | H2O + gamma-Glutamyl-beta-cyanoalanine <-> H(+) + 3-cyano-L-alaninate + L-glutamate | intracellular | 2.3.2.2 | NMAR_RS05375 [Nmar_1004] | -
MNXR59575_i: gamma-Glutamyl-beta-aminopropiononitrile amidohydrolase | H2O + gamma-glutamyl-beta-aminopropiononitrile <-> β-aminopropionitrile + L-glutamate | intracellular | 2.3.2.2 | NMAR_RS05375 [Nmar_1004] | -
MNXR844_i: L-aspartate:ammonia ligase (AMP-forming) | H(+) + diphosphate(3-) + AMP + L-asparagine zwitterion <-> NH4(+) + ATP + L-aspartate(1-) | intracellular | 6.3.1.1, 6.3.5.4 | NMAR_RS05005 [Nmar_0935] or NMAR_RS07850 [Nmar_1466] or MetaCyc_GI3J_963_MONOMER or MetaCyc_GI3J_1503_MONOMER | -
MNXR842_i: L-Asparagine amidohydrolase | NH4(+) + L-aspartate(1-) <-> L-asparagine zwitterion + H2O | intracellular | 3.5.1.1, 3.5.1.38, 3.5.5.4 | NMAR_RS05005 [Nmar_0935] or NMAR_RS07850 [Nmar_1466] | -

Genes: NMAR_RS09575, MetaCyc_GI3J_1841_MONOMER, NMAR_RS05375, NMAR_RS05005, NMAR_RS07850, MetaCyc_GI3J_963_MONOMER, MetaCyc_GI3J_1503_MONOMER